# Inositol phosphate metabolism - Mixta calida
KEGG pathway pcd00562
Organism: Mixta calida (Prokaryotes > Bacteria > Enterobacteria > Mixta)
The steps and any description are KEGG's general ones. This genome's genes are matched to them by orthology.
Class: Metabolism > Carbohydrate metabolism

## Reactions
  1D-myo-Inositol 3-phosphate => myo-Inositol. 1D-myo-Inositol 3-phosphate + H2O <=> myo-Inositol + Orthophosphate (R01187, EC 3.1.3.25). Catalysed by myo-inositol-1(or 4)-monophosphatase: C2E16_15710.
  Inositol 1-phosphate => myo-Inositol. Inositol 1-phosphate + H2O <=> myo-Inositol + Orthophosphate (R01185, EC 3.1.3.25). Catalysed by myo-inositol-1(or 4)-monophosphatase: C2E16_15710.
  myo-Inositol <=> 2,4,6/3,5-Pentahydroxycyclohexanone. myo-Inositol + NAD+ <=> 2,4,6/3,5-Pentahydroxycyclohexanone + NADH + H+ (R01183, EC 1.1.1.18). Catalysed by myo-inositol 2-dehydrogenase / D-chiro-inositol 1-dehydrogenase: C2E16_01535.
  2,4,6/3,5-Pentahydroxycyclohexanone <=> 3D-3,5/4-Trihydroxycyclohexane-1,2-dione. 2,4,6/3,5-Pentahydroxycyclohexanone <=> 3D-3,5/4-Trihydroxycyclohexane-1,2-dione + H2O (R02782, EC 4.2.1.44). Catalysed by inosose dehydratase: C2E16_08820, iolE (C2E16_01545).
  3D-3,5/4-Trihydroxycyclohexane-1,2-dione => 5-Deoxy-D-glucuronate. 3D-3,5/4-Trihydroxycyclohexane-1,2-dione + H2O <=> 5-Deoxy-D-glucuronate (R08603, EC 3.7.1.22). Catalysed by 3D-(3,5/4)-trihydroxycyclohexane-1,2-dione acylhydrolase (decyclizing): iolD (C2E16_01530).
  5-Deoxy-D-glucuronate <=> 2-Deoxy-5-keto-D-gluconic acid (R08503, EC 5.3.1.30). Catalysed by 5-deoxy-glucuronate isomerase: iolB (C2E16_01515).
  2-Deoxy-5-keto-D-gluconic acid => 2-Deoxy-5-keto-D-gluconic acid 6-phosphate. 2-Deoxy-5-keto-D-gluconic acid + ATP <=> 2-Deoxy-5-keto-D-gluconic acid 6-phosphate + ADP (R05661, EC 2.7.1.92). Catalysed by 5-dehydro-2-deoxygluconokinase: iolC (C2E16_01525).
  3-Oxopropanoate => Acetyl-CoA. 3-Oxopropanoate + CoA + NAD+ <=> Acetyl-CoA + CO2 + NADH + H+ (R00705, EC 1.2.1.18, 1.2.1.27). Catalysed by malonate-semialdehyde dehydrogenase (acetylating) / methylmalonate-semialdehyde dehydrogenase: mmsA (C2E16_01510).
  3-Oxopropanoate => Acetyl-CoA. 3-Oxopropanoate + CoA + NADP+ <=> Acetyl-CoA + CO2 + NADPH + H+ (R00706, EC 1.2.1.18). Catalysed by malonate-semialdehyde dehydrogenase (acetylating) / methylmalonate-semialdehyde dehydrogenase: mmsA.
  Glycerone phosphate => D-Glyceraldehyde 3-phosphate. D-Glyceraldehyde 3-phosphate <=> Glycerone phosphate (R01015, EC 5.3.1.1). Catalysed by triosephosphate isomerase (TIM): C2E16_20095.
  myo-Inositol 4-phosphate => myo-Inositol. myo-Inositol 4-phosphate + H2O <=> myo-Inositol + Orthophosphate (R01186, EC 3.1.3.25). Catalysed by myo-inositol-1(or 4)-monophosphatase: C2E16_15710.
  1D-chiro-Inositol <=> 1-Keto-D-chiro-inositol. 1D-chiro-Inositol + NAD+ <=> 1-Keto-D-chiro-inositol + NADH + H+ (R09951, EC 1.1.1.369). Catalysed by myo-inositol 2-dehydrogenase / D-chiro-inositol 1-dehydrogenase: C2E16_01535.
  1-Keto-D-chiro-inositol <=> 2,4,6/3,5-Pentahydroxycyclohexanone (R09952, EC 5.3.99.11). Catalysed by 2-keto-myo-inositol isomerase: C2E16_01505.
